Organism: Luteimonas granuli. Proteins placed by automatic annotation (unreviewed entries).

Sub-pathway: N(2)-acetyl-L-ornithine from L-glutamate
Step 2 of 4: acetylglutamate kinase (EC 2.7.2.8). Genes: FPZ22_11940 (A0A518N6F9)
  N-acetyl-L-glutamate + ATP = N-acetyl-L-glutamyl 5-phosphate + ADP [RHEA:14629]
Step 3 of 4: N-acetyl-gamma-glutamyl-phosphate reductase (EC 1.2.1.38). Genes: argC (FPZ22_11945, A0A518N6G8)
  N-acetyl-L-glutamate 5-semialdehyde + phosphate + NADP(+) = N-acetyl-L-glutamyl 5-phosphate + NADPH + H(+) [RHEA:21588]
Step 4 of 4: acetylornithine transaminase (EC 2.6.1.11). Genes: argD (FPZ22_09275, A0A518N567)
  N(2)-acetyl-L-ornithine + 2-oxoglutarate = N-acetyl-L-glutamate 5-semialdehyde + L-glutamate [RHEA:18049]

Sub-pathway: carbamoyl phosphate from bicarbonate
Step 1 of 1: carbamoyl-phosphate synthase (glutamine-hydrolyzing) (EC 6.3.5.5). Genes: carA (FPZ22_00135, A0A518N0T4)
  hydrogencarbonate + L-glutamine + 2 ATP + H2O = carbamoyl phosphate + L-glutamate + 2 ADP + phosphate + 2 H(+) [RHEA:18633]
  L-glutamine + H2O = L-glutamate + NH4(+) [RHEA:15889]

Sub-pathway: L-arginine from L-ornithine and carbamoyl phosphate
Step 2 of 3: argininosuccinate synthase (EC 6.3.4.5). Genes: argG (FPZ22_11930, A0A518N6G4)
  L-citrulline + L-aspartate + ATP = 2-(N(omega)-L-arginino)succinate + AMP + diphosphate + H(+) [RHEA:10932]
Step 3 of 3: argininosuccinate lyase (EC 4.3.2.1). Genes: argH (FPZ22_11950, A0A518N6F0)
  2-(N(omega)-L-arginino)succinate = fumarate + L-arginine [RHEA:24020]

Not placed at a step:
Member: N-acetylornithine carbamoyltransferase (EC 2.1.3.9). Genes: argF' (FPZ22_11925, A0A518N6E4)
  N(2)-acetyl-L-ornithine + carbamoyl phosphate = N(2)-acetyl-L-citrulline + phosphate + H(+) [RHEA:18609]
Member. Genes: argE' (FPZ22_11935, A0A518N6G6)
  N(2)-acetyl-L-citrulline + H2O = L-citrulline + acetate [RHEA:61092]

Pathway: L-arginine biosynthesis (amino-acid biosynthesis) in Luteimonas granuli.
